Tetrahydrobiopterin biosynthesis in Ascaris suum

Class: Cofactor biosynthesis. Proteins placed by automatic annotation (unreviewed entries).

Other members. Genes: F1LHI8
